Organism: Canis lupus familiaris. Proteins placed by automatic annotation (unreviewed entries).

Sub-pathway: UDP-alpha-D-xylose from UDP-alpha-D-glucuronate
Step 1 of 1: UDP-glucuronate decarboxylase (EC 4.1.1.35). Genes: UXS1 (A0A8I3RV64)
  UDP-alpha-D-glucuronate + H(+) = UDP-alpha-D-xylose + CO2 [RHEA:23916]

Pathway: UDP-alpha-D-xylose biosynthesis (nucleotide-sugar biosynthesis) in Canis lupus familiaris.
